Adenosylcobalamin biosynthesis in Martinezella jaguaris

Class: Cofactor biosynthesis. Proteins placed by automatic annotation (unreviewed entries).

Sub-pathway: cob(II)yrinate a,c-diamide from precorrin-2 (aerobic route)
Step 9 of 10: hydrogenobyrinic acid a,c-diamide synthase (glutamine-hydrolyzing) (EC 6.3.5.9). Genes: cobB (CCGE525_11980, A0A387FM61)
  hydrogenobyrinate + 2 L-glutamine + 2 ATP + 2 H2O = hydrogenobyrinate a,c-diamide + 2 L-glutamate + 2 ADP + 2 phosphate + 2 H(+) [RHEA:12544]

Sub-pathway: adenosylcobalamin from cob(II)yrinate a,c-diamide
Step 2 of 7: corrinoid adenosyltransferase (EC 2.5.1.17). Genes: cobO (CCGE525_12030, A0A387FM71)
  2 cob(II)yrinate a,c diamide + reduced [electron-transfer flavoprotein] + 2 ATP = 2 adenosylcob(III)yrinate a,c-diamide + 2 triphosphate + oxidized [electron-transfer flavoprotein] + 3 H(+) [RHEA:11528]
  2 cob(II)alamin + reduced [electron-transfer flavoprotein] + 2 ATP = 2 adenosylcob(III)alamin + 2 triphosphate + oxidized [electron-transfer flavoprotein] + 3 H(+) [RHEA:28671]
Step 2 of 7: corrinoid adenosyltransferase (EC 2.5.1.17). Genes: CCGE525_19275 (A0A387FQM1)
  2 cob(II)alamin + reduced [electron-transfer flavoprotein] + 2 ATP = 2 adenosylcob(III)alamin + 2 triphosphate + oxidized [electron-transfer flavoprotein] + 3 H(+) [RHEA:28671]
  2 cob(II)yrinate a,c diamide + reduced [electron-transfer flavoprotein] + 2 ATP = 2 adenosylcob(III)yrinate a,c-diamide + 2 triphosphate + oxidized [electron-transfer flavoprotein] + 3 H(+) [RHEA:11528]
Step 5 of 7: adenosylcobinamide-phosphate guanylyltransferase (EC 2.7.7.62); adenosylcobinamide kinase (EC 2.7.1.156). Genes: CCGE525_12050 (A0A387FWQ9)
  adenosylcob(III)inamide phosphate + GTP + H(+) = adenosylcob(III)inamide-GDP + diphosphate [RHEA:22712]
  adenosylcob(III)inamide + GTP = adenosylcob(III)inamide phosphate + GDP + H(+) [RHEA:15765]
  adenosylcob(III)inamide + ATP = adenosylcob(III)inamide phosphate + ADP + H(+) [RHEA:15769]
Step 7 of 7: adenosylcobinamide-GDP ribazoletransferase (EC 2.7.8.26). Genes: cobS (CCGE525_11765, A0A387FPU6)
  alpha-ribazole + adenosylcob(III)inamide-GDP = adenosylcob(III)alamin + GMP + H(+) [RHEA:16049]
  alpha-ribazole 5'-phosphate + adenosylcob(III)inamide-GDP = adenosylcob(III)alamin 5'-phosphate + GMP + H(+) [RHEA:23560]

Not placed at a step:
Member: threonine-phosphate decarboxylase (EC 4.1.1.81). Genes: CCGE525_11975 (A0A387FVE1)
  O-phospho-L-threonine + H(+) = (R)-1-aminopropan-2-yl phosphate + CO2 [RHEA:11492]
Other members. Genes: cobD (CCGE525_11970, A0A387FUF1), cobQ (CCGE525_12080, A0A387FUG7), cobM (CCGE525_29375, A0A387FUI6), cbiE (CCGE525_29370, A0A387FW05), CCGE525_29365 (A0A387FWD1), CCGE525_29360 (A0A387FYR9), CCGE525_29350 (A0A387G063), CCGE525_29355 (A0A387G5P2)
